Coenzyme metabolism > chlorophyll metabolism > chlorophyll biosynthesis > de novo phytyl-diphosphate biosynthesis
Daucus carota, MapMan bin assignment (PLAZA 5.0)

Identifier: 7.13.1.8
Parent bin: Coenzyme metabolism > chlorophyll metabolism > chlorophyll biosynthesis
Child terms with annotated genes: Coenzyme metabolism > chlorophyll metabolism > chlorophyll biosynthesis > de novo phytyl-diphosphate biosynthesis > geranylgeranyl reductase (CHLP) (2)

Coenzyme metabolism > chlorophyll metabolism > chlorophyll biosynthesis > de novo phytyl-diphosphate biosynthesis > geranylgeranyl reductase (CHLP) (2):
DCAR_026055, DCAR_019413
